L-tryptophan biosynthesis in Micromonospora yangpuensis

Class: Amino-acid biosynthesis. Proteins placed by automatic annotation (unreviewed entries).

Sub-pathway: L-tryptophan from chorismate
Step 1 of 5: anthranilate synthase (EC 4.1.3.27). Genes: trpE (GA0070617_4095, A0A1C6UZF6)
  chorismate + L-glutamine = anthranilate + pyruvate + L-glutamate + H(+) [RHEA:21732]
Step 2 of 5: anthranilate phosphoribosyltransferase (EC 2.4.2.18). Genes: trpD (GA0070617_4225, A0A1C6V0R2)
  N-(5-phospho-beta-D-ribosyl)anthranilate + diphosphate = 5-phospho-alpha-D-ribose 1-diphosphate + anthranilate [RHEA:11768]
Step 4 of 5: indole-3-glycerol-phosphate synthase (EC 4.1.1.48). Genes: trpC (GA0070617_4092, A0A1C6V007)
  1-(2-carboxyphenylamino)-1-deoxy-D-ribulose 5-phosphate + H(+) = (1S,2R)-1-C-(indol-3-yl)glycerol 3-phosphate + CO2 + H2O [RHEA:23476]
Step 5 of 5: tryptophan synthase (EC 4.2.1.20). Genes: trpB (GA0070617_4091, A0A1C6UZ85), trpA (GA0070617_4090, A0A1C6UZD8)
  (1S,2R)-1-C-(indol-3-yl)glycerol 3-phosphate + L-serine = D-glyceraldehyde 3-phosphate + L-tryptophan + H2O [RHEA:10532]
